Pathway: Selenocompound metabolism - Tomitella fengzijianii
KEGG pathway toy00450
Organism: Tomitella fengzijianii (Prokaryotes > Bacteria > Actinomycetota > Tomitella)
Projected from a reference pathway through KEGG orthologs, so not all of it need apply to this organism.
Class: Metabolism > Metabolism of other amino acids

[Reactions]
- L-Selenocysteine => L-Alanine + Hydrogen selenide. L-Selenocysteine + Reduced acceptor <=> Hydrogen selenide + L-Alanine + Acceptor (R03599, EC 4.4.1.16). Catalysed by cysteine desulfurase / selenocysteine lyase: FO059_08920.
- Hydrogen selenide => Selenophosphoric acid. ATP + Hydrogen selenide + H2O <=> AMP + Selenophosphoric acid + Orthophosphate (R03595, EC 2.7.9.3). Catalysed by selenide, water dikinase: selD (FO059_00920).
- L-Seryl-tRNA(Sec) + Selenophosphoric acid => L-Selenocysteinyl-tRNA(Sec). L-Seryl-tRNA(Sec) + Selenophosphoric acid <=> L-Selenocysteinyl-tRNA(Sec) + Orthophosphate (R08219, EC 2.9.1.1). Catalysed by L-seryl-tRNA(Ser) seleniumtransferase: FO059_00930.
- Selenate => Adenylyl selenate. ATP + Selenate <=> Diphosphate + Adenylyl selenate (R04929, EC 2.7.7.4). Catalysed by bifunctional enzyme CysN/CysC: cysN (FO059_00650); sulfate adenylyltransferase subunit 1: FO059_12730; sulfate adenylyltransferase subunit 2: cysD (FO059_00645), FO059_12725.
- L-Selenocysteine => L-Selenocystathionine. O-Phosphorylhomoserine + L-Selenocysteine <=> L-Selenocystathionine + Orthophosphate (R04944, EC 2.5.1.48). Catalysed by cystathionine gamma-synthase: FO059_06860.
- L-Selenocystathionine => Selenohomocysteine. L-Selenocystathionine + H2O <=> Selenohomocysteine + Ammonia + Pyruvate (R04941, EC 4.4.1.13). Catalysed by cysteine-S-conjugate beta-lyase: FO059_09365.
- Selenohomocysteine => L-Selenomethionine. Selenohomocysteine + 5-Methyltetrahydropteroyltri-L-glutamate <=> L-Selenomethionine + Tetrahydropteroyltri-L-glutamate (R09365, EC 2.1.1.13, 2.1.1.14). Catalysed by 5-methyltetrahydrofolate--homocysteine methyltransferase: metH (FO059_08685); 5-methyltetrahydropteroyltriglutamate--homocysteine methyltransferase: metE (FO059_05700), metE (FO059_14400).
- L-Selenomethionine => Selenomethionyl-tRNA(Met). ATP + L-Selenomethionine + tRNA(Met) <=> AMP + Diphosphate + Selenomethionyl-tRNA(Met) (R04773, EC 6.1.1.10). Catalysed by methionyl-tRNA synthetase: FO059_06555.
- L-Selenocysteine => L-Selenocystathionine. O-Succinyl-L-homoserine + L-Selenocysteine <=> L-Selenocystathionine + Succinate (R04946, EC 2.5.1.48). Catalysed by cystathionine gamma-synthase: FO059_06860.
- Selenite => Hydrogen selenide. Hydrogen selenide + 3 NADP+ + 3 H2O <=> Selenite + 3 NADPH + 5 H+ (R03596, EC 1.8.1.9). Catalysed by thioredoxin reductase (NADPH): trxB (FO059_17885).
- Methylselenic acid => Methaneselenol. 2 NADPH + 2 H+ + Methylselenic acid <=> 2 NADP+ + 2 H2O + Methaneselenol (R09372, EC 1.8.1.9). Catalysed by thioredoxin reductase (NADPH): trxB.
